Tetrahydrofolate biosynthesis in Asticcacaulis benevestitus DSM 16100 = ATCC BAA-896

Class: Cofactor biosynthesis. Proteins placed by automatic annotation (unreviewed entries).

Sub-pathway: 2-amino-4-hydroxy-6-hydroxymethyl-7,8-dihydropteridine diphosphate from 7,8-dihydroneopterin triphosphate
Step 3 of 4: dihydroneopterin aldolase (EC 4.1.2.25). Genes: ABENE_16620 (V4PKS5)
  7,8-dihydroneopterin = 6-hydroxymethyl-7,8-dihydropterin + glycolaldehyde [RHEA:10540]

Sub-pathway: 7,8-dihydrofolate from 2-amino-4-hydroxy-6-hydroxymethyl-7,8-dihydropteridine diphosphate and 4-aminobenzoate
Step 1 of 2: dihydropteroate synthase (EC 2.5.1.15). Genes: ABENE_08715 (V4PYD7)
  (7,8-dihydropterin-6-yl)methyl diphosphate + 4-aminobenzoate = 7,8-dihydropteroate + diphosphate [RHEA:19949]
Step 2 of 2: tetrahydrofolate synthase (EC 6.3.2.17). Genes: ABENE_19245 (V4R1N4)
  (6S)-5,6,7,8-tetrahydrofolyl-(gamma-L-Glu)(n) + L-glutamate + ATP = (6S)-5,6,7,8-tetrahydrofolyl-(gamma-L-Glu)(n+1) + ADP + phosphate + H(+) [RHEA:10580]

Sub-pathway: 5,6,7,8-tetrahydrofolate from 7,8-dihydrofolate
Step 1 of 1: dihydrofolate reductase (EC 1.5.1.3). Genes: ABENE_15410 (V4PTB1)
  (6S)-5,6,7,8-tetrahydrofolate + NADP(+) = 7,8-dihydrofolate + NADPH + H(+) [RHEA:15009]

Not placed at a step:
Other members. Genes: ABENE_06390 (V4Q0H0)
